Multi-process regulation > circadian clock system > evening element regulation > Evening Complex (EC) > component LUX
Petunia axillaris, MapMan bin assignment (PLAZA 5.0)

Identifier: 27.1.6.3.1
Parent bin: Multi-process regulation > circadian clock system > evening element regulation > Evening Complex (EC)

Genes assigned to this bin (1):
- Peaxi162Scf00265g00015
